# Cell wall organisation > hemicellulose > arabinogalactan > modification

Organism: Marchantia polymorpha
Source: MapMan bin assignment (PLAZA 5.0)

Cell wall organisation > hemicellulose > arabinogalactan > modification > beta-1,3-galactosidase (GH43) (1):
Mapoly0190s0009

Identifier: 21.2.5.2
Parent bin: Cell wall organisation > hemicellulose > arabinogalactan
Child terms with annotated genes: Cell wall organisation > hemicellulose > arabinogalactan > modification > beta-1,3-galactosidase (GH43) (1)
